# NMUR2
Organism: Macaca mulatta

Ligands in cell-cell communication lists:
- NMS: listed by ConnectomeDB2025; inferred from the human pair; PMID 15635449
- NMU: listed by ConnectomeDB2025; inferred from the human pair; PMID 10894543, 10899166, 15292653, 15331768